One subsystem of EMBL GEMs Noviherbaspirillum denitrificans TSA40, a genome-scale metabolic model of Noviherbaspirillum denitrificans TSA40: 9 reactions and 12 genes.
The model file names no subsystems; reactions are grouped by the subsystem or pathway that their identifiers have in BiGG, VMH, KEGG or MetaCyc, so a group may be only a fragment of its pathway.

1. D-serine dehydrogenase
   NADP+ + D-Serine <=> 2-Aminomalonate semialdehyde + H+ + NADPH  (cytosol)
   Genes: WP_088709288.1

2. L-serine dehydrogenase, EC 1.1.1.276
   NADP+ + L-Serine <=> 2-Aminomalonate semialdehyde + H+ + NADPH  (cytosol)
   Genes: WP_088708710.1 or WP_088709288.1

3. Glycerate kinase, EC 2.7.1.31
   ATP + (R)-Glycerate => D-Glycerate 2-phosphate + ADP + H+  (cytosol)
   Genes: WP_088709280.1

4. Phosphoglycerate dehydrogenase, EC 1.1.1.95
   3-Phospho-D-glycerate + NAD+ => 3-Phosphohydroxypyruvate + H+ + NADH  (cytosol)
   Genes: WP_088707009.1

5. Phosphoserine transaminase, EC 2.6.1.52
   3-Phosphohydroxypyruvate + L-Glutamate => 2-Oxoglutarate + O-Phospho-L-serine  (cytosol)
   Genes: WP_088710126.1

6. Phosphoserine phosphatase (L-serine), EC 3.1.3.3
   H2O + O-Phospho-L-serine => Phosphate + L-Serine  (cytosol)
   Genes: WP_088708637.1 or WP_088709194.1

7. Glycine hydroxymethyltransferase, reversible, EC 2.1.2.1
   L-Serine + 5,6,7,8-Tetrahydrofolate <=> Glycine + H2O + 5,10-Methylenetetrahydrofolate  (cytosol)
   Genes: WP_088709289.1

8. Glycine C-acetyltransferase, EC 2.3.1.37
   Acetyl-CoA + Glycine <=> L-2-Amino-3-oxobutanoate + CoA  (cytosol)
   Genes: WP_088708555.1

9. L-serine deaminase, EC 4.3.1.19
   L-Serine => Ammonium + Pyruvate  (cytosol)
   Genes: WP_088706271.1 or WP_088708716.1 or WP_088709379.1

Subsystem: Glycine and Serine Metabolism